EMBL GEMs Mycobacterium parmense DSM 44553: Nucleotide Salvage Pathway
Organism: Mycobacterium parmense DSM 44553
84 reactions and 65 genes.
The model file names no subsystems; reactions are grouped by the subsystem or pathway that their identifiers have in BiGG, VMH, KEGG or MetaCyc, so a group may be only a fragment of its pathway.

- Adenosine + H+ + H2O -> Inosine + Ammonium in the cytosol. Adenosine deaminase (EC 3.5.4.4), encoded by WP_085270615.1.
- H2O + Inosine -> Hypoxanthine + D-Ribose in the cytosol. Inosine hydrolase (EC 3.2.2.8), encoded by WP_085270598.1.
- Hypoxanthine + 5-Phospho-alpha-D-ribose 1-diphosphate -> IMP + Diphosphate in the cytosol. Hypoxanthine phosphoribosyltransferase (Hypoxanthine) (EC 2.4.2.8), encoded by WP_085267355.1.
- Inosine + Phosphate <-> Hypoxanthine + Alpha-D-Ribose 1-phosphate in the cytosol. Purine-nucleoside phosphorylase (Inosine) (EC 2.4.2.15), encoded by WP_085270624.1.
- Deoxyinosine + Phosphate <-> 2-Deoxy-D-ribose 1-phosphate + Hypoxanthine in the cytosol. Purine-nucleoside phosphorylase (Deoxyinosine) (EC 2.4.2.4), encoded by WP_085270624.1.
- Deoxyadenosine + Phosphate <-> 2-Deoxy-D-ribose 1-phosphate + Adenine in the cytosol. Purine-nucleoside phosphorylase (Deoxyadenosine) (EC 2.4.2.1), encoded by WP_085270624.1.
- Deoxyguanosine + Phosphate <-> 2-Deoxy-D-ribose 1-phosphate + Guanine in the cytosol. Purine-nucleoside phosphorylase (Deoxyguanosine) (EC 2.4.2.4), encoded by WP_085270624.1.
- Phosphate + Thymidine <-> 2-Deoxy-D-ribose 1-phosphate + Thymine in the cytosol. Thymidine phosphorylase (EC 2.4.2.4), encoded by WP_085270614.1.
- Guanine + H+ + H2O -> Ammonium + Xanthine in the cytosol. Guanine deaminase (EC 3.5.4.3), encoded by WP_085268426.1.
- Phosphate + Xanthosine <-> Alpha-D-Ribose 1-phosphate + Xanthine in the cytosol. Purine-nucleoside phosphorylase (Xanthosine) (EC 2.4.2.1), encoded by WP_085270624.1.
- Adenosine + Phosphate <-> Adenine + Alpha-D-Ribose 1-phosphate in the cytosol. Purine-nucleoside phosphorylase (Adenosine) (EC 2.4.2.1), encoded by WP_085270624.1.
- Adenine + H+ + H2O -> Hypoxanthine + Ammonium in the cytosol. Adenine deaminase (EC 3.5.4.2), encoded by WP_085271213.1.
- Adenine + 5-Phospho-alpha-D-ribose 1-diphosphate -> AMP + Diphosphate in the cytosol. Adenine phosphoribosyltransferase (EC 2.4.2.8), encoded by WP_085267258.1.
- Guanosine + Phosphate <-> Guanine + Alpha-D-Ribose 1-phosphate in the cytosol. Purine-nucleoside phosphorylase (Guanosine) (EC 2.4.2.15), encoded by WP_085270624.1.
- Phosphate + Uridine <-> Alpha-D-Ribose 1-phosphate + Uracil in the cytosol. Pyrimidine-nucleoside phosphorylase (uracil) (EC 2.4.2.3), no gene assigned.
- H+ + Nicotinamide adenine dinucleotide - reduced + O2 + Uracil -> Nicotinamide adenine dinucleotide + Ureidoacrylate peracid in the cytosol. Pyrimidine oxygenase, encoded by WP_085268223.1 and WP_085270263.1.
- H2O + Ureidoacrylate peracid -> Carbamate + H+ + Peroxyaminoacrylate in the cytosol. Peroxyureidoacrylate hydrolase (EC 3.5.1.110), encoded by WP_085268902.1.
- Carbamate + 2 H+ -> CO2 + Ammonium in the cytosol. Carbamate deaminase (EC 4.2.1.104), spontaneous (no gene).
- Nicotinamide adenine dinucleotide - reduced + Peroxyaminoacrylate -> 3-Aminoacrylate + H2O + Nicotinamide adenine dinucleotide in the cytosol. Peroxyaminoacrylate reductase, no gene assigned.
- 3-Aminoacrylate + H+ + H2O -> Malonate semialdehyde + Ammonium in the cytosol. 3-aminoacrylate hydrolase (EC 3.5.1.-), encoded by WP_085268399.1 or WP_085268778.1 or WP_085270971.1.
- 5-Phospho-alpha-D-ribose 1-diphosphate + Uracil -> Diphosphate + UMP in the cytosol. Uracil phosphoribosyltransferase (EC 2.4.2.9), encoded by WP_085269691.1 or WP_085270623.1.
- ATP + UMP <-> ADP + UDP in the cytosol. UMP kinase (EC 2.7.4.4), encoded by WP_085269198.1 or WP_085271648.1.
- H2O + Nicotinamide adenine dinucleotide + Xanthine -> H+ + Nicotinamide adenine dinucleotide - reduced + Urate in the cytosol. Xanthine dehydrogenase (EC 1.17.1.4), encoded by WP_085271862.1.
- AMP + ATP <-> 2 ADP in the cytosol. Adenylate kinase (EC 2.7.4.3), encoded by WP_085271970.1.
- AMP + GTP <-> ADP + GDP in the cytosol. Adentylate kinase (GTP) (EC 2.7.4.4), encoded by WP_085271970.1.
- ATP -> CAMP + Diphosphate in the cytosol. Adenylate cyclase (EC 4.6.1.1), encoded by WP_085267320.1 or WP_085267905.1 or WP_085268999.1 or WP_085270731.1 or WP_085270761.1 or WP_085270834.1 or (WP_085267344.1 and WP_085268949.1).
- CAMP + H2O -> AMP + H+ in the cytosol. 3',5'-cyclic-nucleotide phosphodiesterase (EC 3.1.4.53), encoded by WP_085271981.1.
- Adenosine + ATP -> ADP + AMP + H+ in the cytosol. Adenosine kinase (EC 2.7.1.74), encoded by WP_085271377.1.
- 2 ATP + H+ -> P1,P4-Bis(5'-adenosyl) tetraphosphate + Diphosphate in the cytosol. Ap4A synthetase (EC 2.7.7), encoded by WP_085270361.1.
- P1,P4-Bis(5'-adenosyl) tetraphosphate + H2O -> 2 ADP + 2 H+ in the cytosol. Ap4A hydrolase (EC 3.6.1.41), encoded by WP_085268095.1.
- ATP + H+ + H2O -> ITP + Ammonium in the cytosol. ATP amine hydrolysis (spontaneous) (EC 3.5.4.18), spontaneous (no gene).
- AMP + ITP <-> ADP + IDP in the cytosol. Adentylate kinase (ITP), encoded by WP_085271970.1.
- H2O + ITP -> H+ + IDP + Phosphate in the cytosol. Nucleoside-triphosphatase (ITP) (EC 3.6.1.5), encoded by WP_085267654.1.
- H2O + ITP -> H+ + IMP + Diphosphate in the cytosol. Nucleoside triphosphate pyrophosphorylase (itp) (EC 3.6.1.8), encoded by WP_085268933.1.
- CMP + H2O -> Cytosine + Alpha-D-Ribose 5-phosphate in the cytosol. CMP nucleosidase (EC 3.2.2.10), no gene assigned.
- Cytosine + H+ + H2O -> Ammonium + Uracil in the cytosol. Cytosine deaminase (EC 3.5.4.1), encoded by WP_085270879.1.
- Cytidine + H+ + H2O -> Ammonium + Uridine in the cytosol. Cytidine deaminase (EC 3.5.4.5), encoded by WP_085270613.1.
- ATP + CMP <-> ADP + CDP in the cytosol. Cytidylate kinase (CMP) (EC 2.7.4.25), encoded by WP_085271648.1.
- ATP + CDP <-> ADP + CTP in the cytosol. Nucleoside-diphosphate kinase (ATP:CDP) (EC 2.7.4.6), encoded by WP_085267304.1.
- CTP + H2O -> CDP + H+ + Phosphate in the cytosol. Nucleoside-triphosphatase (CTP) (EC 3.6.1.5), encoded by WP_085267654.1.
- CDP + Reduced thioredoxin -> DCDP + H2O + Oxidized thioredoxin in the cytosol. Ribonucleoside-diphosphate reductase (CDP) (EC 1.17.4.1), encoded by WP_085268333.1 or WP_085270390.1 or (WP_085267924.1 and WP_085267932.1).
- ATP + DCMP <-> ADP + DCDP in the cytosol. Cytidylate kinase (dCMP) (EC 2.7.4.25), encoded by WP_085271648.1.
- ATP + DCDP <-> ADP + DCTP in the cytosol. Nucleoside-diphosphate kinase (ATP:dCDP) (EC 2.7.4.6), encoded by WP_085267304.1.
- DCTP + H+ + H2O -> DUTP + Ammonium in the cytosol. DCTP deaminase (EC 3.5.4.13), encoded by WP_085271052.1.
- DUTP + H2O -> DUMP + H+ + Diphosphate in the cytosol. DUTP diphosphatase (EC 3.6.1.23), encoded by WP_085269765.1 or WP_085270954.1.
- DUMP + 5,10-Methylenetetrahydrofolate -> 7,8-Dihydrofolate + DTMP in the cytosol. Thymidylate synthase (EC 2.1.1.45), encoded by WP_085267427.1 or WP_085267428.1 or WP_085270915.1.
- ATP + DTMP <-> ADP + DTDP in the cytosol. DTMP kinase (EC 2.7.4.9), encoded by WP_085267624.1.
- ATP + DTDP <-> ADP + DTTP in the cytosol. Nucleoside-diphosphate kinase (ATP:dTDP) (EC 2.7.4.6), encoded by WP_085267304.1.
- DTTP + H2O -> DTMP + H+ + Diphosphate in the cytosol. Nucleoside triphosphate pyrophosphorylase (dttp) (EC 3.6.1.19), encoded by WP_085269765.1.
- ATP + DUDP <-> ADP + DUTP in the cytosol. Nucleoside-diphosphate kinase (ATP:dUDP) (EC 2.7.4.6), encoded by WP_085267304.1.
- DCTP + H2O -> DCMP + H+ + Diphosphate in the cytosol. Nucleoside triphosphate pyrophosphorylase (dctp) (EC 3.6.1.65), encoded by WP_085268006.1 or WP_085269322.1 or WP_085269765.1.
- CTP + H2O -> CMP + H+ + Diphosphate in the cytosol. Nucleoside triphosphate pyrophosphorylase (ctp) (EC 3.6.1.8), encoded by WP_085268006.1 or WP_085269322.1 or WP_085269765.1.
- CTP + Flavodoxin (reduced) - obsolete -> DCTP + H2O + Flavodoxin (oxidized) - obsolete in the cytosol. Ribonucleoside-triphosphate reductase (CTP) (flavodoxin), no gene assigned.
- Deoxyadenosine + H+ + H2O -> Deoxyinosine + Ammonium in the cytosol. Deoxyadenosine deaminase (EC 3.5.4.4), no gene assigned.
- 2 GTP -> 2 Diphosphate + Cyclic diguanosine monophosphate in the cytosol. Diguanylate cyclase, encoded by WP_007168097.1 or WP_085267883.1 or WP_085270106.1 or WP_085270482.1 or WP_085270686.1 or WP_085270733.1 or WP_085271108.1 or WP_085271563.1 or WP_085271795.1 or WP_085271967.1.
- GTP + 2 H2O -> GMP + 2 H+ + 2 Phosphate in the cytosol. GTP diphosphohydrolase (EC 3.6.1.5), encoded by WP_085267294.1.
- ATP + GMP <-> ADP + GDP in the cytosol. Guanylate kinase (GMP:ATP) (EC 2.7.4.8), encoded by WP_085269747.1.
- GTP + H+ + H2O -> Ammonium + XTP in the cytosol. GTP amine hydrolysis (spontaneous), spontaneous (no gene).
- H2O + XTP -> H+ + Diphosphate + Xanthosine 5'-phosphate in the cytosol. Nucleoside triphosphate pyrophosphorylase (xtp) (EC 3.6.1.66), encoded by WP_085268933.1.
- GTP -> 3',5'-Cyclic GMP + Diphosphate in the cytosol. Guanylate cyclase (EC 4.6.1.2), encoded by WP_085267320.1 or WP_085270834.1.
- 3',5'-Cyclic GMP + H2O -> GMP + H+ in the cytosol. 3',5'-cyclic-nucleotide phosphodiesterase (EC 3.1.4.35), encoded by WP_085271981.1.
- H2O + 5-Phosphoguanylyl(3->5)guanosine -> 2 GMP + H+ in the cytosol. Linear diguanylate phosphodiesterase, no gene assigned.
- ATP + GDP <-> ADP + GTP in the cytosol. Nucleoside-diphosphate kinase (ATP:GDP) (EC 2.7.4.6), encoded by WP_085267304.1.
- ATP + UDP <-> ADP + UTP in the cytosol. Nucleoside-diphosphate kinase (ATP:UDP) (EC 2.7.4.6), encoded by WP_085267304.1.
- H2O + UTP -> H+ + Diphosphate + UMP in the cytosol. Nucleoside triphosphate pyrophosphorylase (utp) (EC 3.6.1.8), encoded by WP_085269765.1.
- ATP + H+ + Nicotinate D-ribonucleotide <-> Deamino-NAD+ + Diphosphate in the cytosol. Nicotinate-nucleotide adenylyltransferase (EC 2.7.7.18), encoded by WP_085267325.1.
- GTP + H2O -> GDP + H+ + Phosphate in the cytosol. Nucleoside-triphosphatase (GTP) (EC 3.6.5.6), encoded by WP_085267654.1.
- GTP + H2O -> GMP + H+ + Diphosphate in the cytosol. Nucleoside triphosphate pyrophosphorylase (gtp) (EC 3.6.1.8), encoded by WP_085269322.1 or WP_085269765.1.
- ATP + H2O -> AMP + H+ + Diphosphate in the cytosol. Nucleoside triphosphate pyrophosphorylase (atp) (EC 3.6.1.8), encoded by WP_085269765.1.
- GTP + H2O -> Guanosine + Inorganic triphosphate in the cytosol. Nucleoside triphosphate tripolyhydrolase, encoded by WP_085269092.1.
- ADP + Reduced thioredoxin -> DADP + H2O + Oxidized thioredoxin in the cytosol. Ribonucleoside-diphosphate reductase (ADP) (EC 1.17.4.1), encoded by WP_085268333.1 or WP_085270390.1.
- ATP + DAMP <-> ADP + DADP in the cytosol. Deoxyadenylate kinase (EC 2.7.4.3), encoded by WP_085268197.1.
- ATP + DADP <-> ADP + DATP in the cytosol. Nucleoside-diphosphate kinase (ATP:dADP) (EC 2.7.4.6), encoded by WP_085267304.1.
- DATP + H+ + H2O -> DITP + Ammonium in the cytosol. DATP amine hydrolysis (spontaneous), spontaneous (no gene).
- DITP + H2O -> DIMP + H+ + Diphosphate in the cytosol. Nucleoside triphosphate pyrophosphorylase (ditp) (EC 3.6.1.66), encoded by WP_085268933.1.
- DIMP + H2O -> Deoxyinosine + Phosphate in the cytosol. 5'-nucleotidase (dIMP), no gene assigned.
- DATP + H2O -> DAMP + H+ + Diphosphate in the cytosol. Nucleoside triphosphate pyrophosphorylase (datp) (EC 3.6.1.19), encoded by WP_085269765.1.
- GDP + Reduced thioredoxin -> DGDP + H2O + Oxidized thioredoxin in the cytosol. Ribonucleoside-diphosphate reductase (GDP) (EC 1.17.4.1), encoded by WP_085268333.1 or WP_085270390.1 or (WP_085267924.1 and WP_085267932.1).
- ATP + DGMP <-> ADP + DGDP in the cytosol. Deoxyguanylate kinase (dGMP:ATP) (EC 2.7.4.8), encoded by WP_085269747.1.
- ATP + DGDP <-> ADP + DGTP in the cytosol. Nucleoside-diphosphate kinase (ATP:dGDP) (EC 2.7.4.6), encoded by WP_085267304.1.
- DGTP + H2O -> DGMP + H+ + Diphosphate in the cytosol. Nucleoside triphosphate pyrophosphorylase (dgtp) (EC 3.6.1.19), encoded by WP_085269322.1 or WP_085269765.1.
- DGTP + H2O -> Deoxyguanosine + Inorganic triphosphate in the cytosol. Nucleoside triphosphate tripolyhydrolase (EC 3.1.5.1), encoded by WP_085269092.1.
- Reduced thioredoxin + UDP -> DUDP + H2O + Oxidized thioredoxin in the cytosol. Ribonucleoside-diphosphate reductase (UDP) (EC 1.17.4.1), encoded by WP_085268333.1 or WP_085270390.1.
- ATP + Thymidine -> ADP + DTMP + H+ in the cytosol. Thymidine kinase (ATP:thymidine) (EC 2.7.1.21), no gene assigned.

Genes: WP_085268399.1, WP_085268778.1, WP_085270971.1, WP_085270615.1, WP_085271213.1, WP_085271970.1, WP_085267320.1, WP_085267905.1, WP_085268999.1, WP_085270731.1, WP_085270761.1, WP_085270834.1, WP_085267344.1, WP_085268949.1, WP_085271377.1, WP_085267258.1, WP_085268095.1, WP_085270361.1, WP_085270879.1, WP_085270613.1, WP_085271648.1, WP_085268197.1, WP_085271052.1, WP_085269747.1, WP_007168097.1, WP_085267883.1, WP_085270106.1, WP_085270482.1, WP_085270686.1, WP_085270733.1, WP_085271108.1, WP_085271563.1, WP_085271795.1, WP_085271967.1, WP_085267624.1, WP_085269765.1, WP_085270954.1, WP_085267294.1, WP_085268426.1, WP_085267355.1, WP_085270598.1, WP_085267304.1, WP_085267325.1, WP_085267654.1, WP_085269322.1, WP_085268933.1, WP_085268006.1, WP_085269092.1, WP_085271981.1, WP_085270624.1, WP_085268223.1, WP_085270263.1, WP_085268333.1, WP_085270390.1, WP_085267924.1, WP_085267932.1, WP_085270614.1, WP_085267427.1, WP_085267428.1, WP_085270915.1, WP_085269198.1, WP_085269691.1, WP_085270623.1, WP_085268902.1, WP_085271862.1